Organism: Oryza sativa Japonica Group. Proteins placed by automatic annotation (unreviewed entries).

Sub-pathway: succinate from succinyl-CoA (ligase route)
Step 1 of 1: succinate--CoA ligase (ADP-forming) (EC 6.2.1.5). Genes: S4TZU3
  succinate + ATP + CoA = succinyl-CoA + ADP + phosphate [RHEA:17661]

Sub-pathway: fumarate from succinate (eukaryal route)
Step 1 of 1: succinate dehydrogenase (EC 1.3.5.1). Genes: Os08g0120000 (Q9S7D3)
  a quinone + succinate = fumarate + a quinol [RHEA:40523]

Not placed at a step:
Other members. Genes: rps14 (B7E431)

Pathway: tricarboxylic acid cycle (carbohydrate metabolism) in Oryza sativa Japonica Group.
